Organism: Homo sapiens
Category: Metabolite Pathway / Drug Action

Description:
Asenapine is a serotonin, dopamine, noradrenaline, and histamine antagonist in which asenapine possess more potent activity with serotonin receptors than dopamine. Asenapine is an atypical antipsychotic multireceptor neuroleptic drug which shows strong 5HT2A (serotonin) and D2 (dopamine) receptor antagonism, which has been shown to enhance dopamine (DA) and acetylcholine (Ach) efflux in rat brains. Asenapine may improve cognitive function and negative symptoms in patients with schizophrenia.

Proteins:
5-hydroxytryptamine receptor 2A (HTR2A, P28223); Voltage-dependent P/Q-type calcium channel subunit alpha-1A (CACNA1A, O00555); Voltage-dependent L-type calcium channel subunit beta-1 (CACNB1, Q02641); Voltage-dependent calcium channel subunit alpha-2/delta-2 (CACNA2D2, Q9NY47); Synaptic vesicular amine transporter (SLC18A2, Q05940); Sodium-dependent serotonin transporter (SLC6A4, P31645); Tryptophan 5-hydroxylase 1 (TPH1, P17752); Aromatic-L-amino-acid decarboxylase (DDC, P20711)

Compounds and other labels in the diagram:
4a-Hydroxytetrahydrobiopterin; 5-Hydroxy-L-tryptophan; Calcium; Carbon dioxide; L-Tryptophan; Oxygen; Pyridoxal 5'-phosphate; Serotonin; Sodium; Tetrahydrobiopterin

Reactions among these elements:
1. L-Tryptophan + Tetrahydrobiopterin + Oxygen => 5-Hydroxy-L-tryptophan + 4a-Hydroxytetrahydrobiopterin; enzyme: Tryptophan 5-hydroxylase 1 (TPH1)
2. 5-Hydroxy-L-tryptophan => Serotonin + Carbon dioxide; enzyme: Aromatic-L-amino-acid decarboxylase (DDC)

References:
PMID 29126136, PMID 2377472, PMID 7986090, PMID 15489334, PMID 2590185, PMID 1612608, PMID 1540578, PMID 11176968, PMID 10049321, PMID 8898206, PMID 1385409, PMID 1309651, PMID 7916667, PMID 9880589, PMID 10766861, PMID 10762351, PMID 8095030, PMID 8245983

Pathway: Asenapine Serotonin antagonist Action Pathway (SMP0126737, PW128341)